# RNA biosynthesis > transcriptional regulation > bZIP  transcription factor superfamily > TGA transcription factor activity > transcriptional co-activator (BOP)

Organism: Punica granatum
Source: MapMan bin assignment (PLAZA 5.0)

Genes assigned to this bin (2):
- PGR031G2744
- PGR142G2105

Identifier: 15.5.4.4.2
Parent bin: RNA biosynthesis > transcriptional regulation > bZIP  transcription factor superfamily > TGA transcription factor activity
